Organism: Galdieria sulphuraria
Source: MapMan bin assignment (Mercator4 X4, Ensembl Plants 39)

Genes assigned to this bin (1):
- Gasu_01520

MapMan bin: Photosynthesis > photorespiration > glycerate kinase
Identifier: 1.3.7
Parent bin: Photosynthesis > photorespiration
